AMP biosynthesis via de novo pathway in Bordetella genomosp. 2

Class: Purine metabolism. Proteins placed by automatic annotation (unreviewed entries).

Sub-pathway: AMP from IMP
Step 1 of 2: adenylosuccinate synthase (EC 6.3.4.4). Genes: purA (CAL24_07905, A0A261W265)
  IMP + L-aspartate + GTP = N(6)-(1,2-dicarboxyethyl)-AMP + GDP + phosphate + 2 H(+) [RHEA:15753]
Step 2 of 2: adenylosuccinate lyase (EC 4.3.2.2). Genes: CAL24_13240 (A0A261VSB1)
  N(6)-(1,2-dicarboxyethyl)-AMP = fumarate + AMP [RHEA:16853]
  (2S)-2-[5-amino-1-(5-phospho-beta-D-ribosyl)imidazole-4-carboxamido]succinate = 5-amino-1-(5-phospho-beta-D-ribosyl)imidazole-4-carboxamide + fumarate [RHEA:23920]
